# Nucleotide metabolism > deoxynucleotides > salvage pathway > thymidine kinase (TK1)

Organism: Triticum dicoccoides
Source: MapMan bin assignment (PLAZA 5.0)

Genes assigned to this bin (2):
- TRIDC1AG055320
- TRIDC1BG063420

Identifier: 6.3.2.1
Parent bin: Nucleotide metabolism > deoxynucleotides > salvage pathway
